Chorismate biosynthesis in Clostridium porci

Class: Metabolic intermediate biosynthesis. Proteins placed by automatic annotation (unreviewed entries).

Sub-pathway: chorismate from D-erythrose 4-phosphate and phosphoenolpyruvate
Step 1 of 7: 3-deoxy-7-phosphoheptulonate synthase (EC 2.5.1.54). Genes: FYJ39_02545 (A0A7X2NJH1)
  D-erythrose 4-phosphate + phosphoenolpyruvate + H2O = 7-phospho-2-dehydro-3-deoxy-D-arabino-heptonate + phosphate [RHEA:14717]
Step 2 of 7: 3-dehydroquinate synthase (EC 4.2.3.4). Genes: aroB (FYJ39_17310, A0A7X2TDN4)
  7-phospho-2-dehydro-3-deoxy-D-arabino-heptonate = 3-dehydroquinate + phosphate [RHEA:21968]
Step 3 of 7: 3-dehydroquinate dehydratase (EC 4.2.1.10). Genes: aroD (FYJ39_00710, A0A7X2NI37)
  3-dehydroquinate = 3-dehydroshikimate + H2O [RHEA:21096]
Step 4 of 7: shikimate dehydrogenase (NADP(+)) (EC 1.1.1.25); shikimate kinase (EC 2.7.1.71). Genes: aroE (FYJ39_00725, A0A7X2TBI6)
  shikimate + NADP(+) = 3-dehydroshikimate + NADPH + H(+) [RHEA:17737]
  shikimate + ATP = 3-phosphoshikimate + ADP + H(+) [RHEA:13121]
Step 5 of 7: shikimate kinase (EC 2.7.1.71). Genes: aroK (FYJ39_03980, A0A7X2NJ05)
  shikimate + ATP = 3-phosphoshikimate + ADP + H(+) [RHEA:13121]
Step 6 of 7: 3-phosphoshikimate 1-carboxyvinyltransferase (EC 2.5.1.19). Genes: aroA (FYJ39_13625, A0A7X2NNK7)
  3-phosphoshikimate + phosphoenolpyruvate = 5-O-(1-carboxyvinyl)-3-phosphoshikimate + phosphate [RHEA:21256]
Step 7 of 7: chorismate synthase (EC 4.2.3.5). Genes: aroC (FYJ39_11445, A0A7X2NLQ9)
  5-O-(1-carboxyvinyl)-3-phosphoshikimate = chorismate + phosphate [RHEA:21020]
